Organism: Rattus norvegicus (translated from human by orthology)

Regulation collected from pathway and interaction resources:
A0A0G2JSI8 regulates transcription of [this gene product] [HTRIdb; PMID 20610535]
Foxp3 regulates transcription of [this gene product] [HTRIdb; PMID 20554955]
Binding partners, no direction known: Nudcd3 [HINT, IntAct; PMID 33961781, 25036637]

Target: A6JSC3
Identifier: A6JSC3